3-deoxy-D-manno-octulosonate biosynthesis in Pedobacter roseus

Class: Carbohydrate biosynthesis. Proteins placed by automatic annotation (unreviewed entries).

Sub-pathway: 3-deoxy-D-manno-octulosonate from D-ribulose 5-phosphate
Step 2 of 3: 3-deoxy-8-phosphooctulonate synthase (EC 2.5.1.55). Genes: kdsA (H9L23_09995, A0A7G9QM03)
  D-arabinose 5-phosphate + phosphoenolpyruvate + H2O = 3-deoxy-alpha-D-manno-2-octulosonate-8-phosphate + phosphate [RHEA:14053]
